EMBL GEMs Serinicoccus chungangensis CD08 5: Inorganic Ion Transport and Metabolism
Organism: Serinicoccus chungangensis CD08 5
33 reactions and 17 genes.
The model file names no subsystems; reactions are grouped by the subsystem or pathway that their identifiers have in BiGG, VMH, KEGG or MetaCyc, so a group may be only a fragment of its pathway.

1. Calcium / sodium antiporter (1:1) (CAt6pp)
   Calcium [cytosol] + Sodium [periplasm] <-> Sodium [cytosol] + Calcium [periplasm]
   Genes: WP_058892100.1

2. Chloride transport out via proton antiport (2:1) (periplasm) (CLt3_2pp)
   H+ [cytosol] + 2 Chloride [periplasm] -> 2 Chloride [cytosol] + H+ [periplasm]
   Genes: WP_058889795.1

3. Cuprous Oxidase (Cu+1) (CU1Opp), EC 1.16.3
   4 Cu+ + 4 H+ + O2 -> 4 Cu2+ + 2 H2O  (periplasm)
   Genes: WP_058889647.1

4. Copper transport in via permease (no H+) (CU2tpp)
   Cu2+ [periplasm] -> Cu2+ [cytosol]
   Genes: WP_058892189.1

5. FMNH2-dependent monooxygenase (FDMO), EC 1.14.14.5
   Reduced FMN + Isethionic acid + O2 -> FMN + Glycolaldehyde + H+ + H2O + Sulfite  (cytosol)
   Genes: WP_058890074.1

6. FMNH2-dependent monooxygenase (methanesulfonate) (FDMO2), EC 1.14.14.5
   Reduced FMN + Methanesulfonate + O2 -> Formaldehyde + FMN + H+ + H2O + Sulfite  (cytosol)
   Genes: WP_058890074.1

7. Iron (II) transport via ABC system (periplasm) (FE2abcpp)
   ATP [cytosol] + H2O [cytosol] + Fe2+ [periplasm] -> ADP [cytosol] + Fe2+ [cytosol] + H+ [cytosol] + Phosphate [cytosol]
   Genes: WP_058891657.1

8. Iron (II) transport in via proton symport (periplasm) (FE2t2pp)
   Fe2+ [periplasm] + H+ [periplasm] -> Fe2+ [cytosol] + H+ [cytosol]
   Genes: WP_083518986.1

9. Iron (+2) transport in via permease (no H+) (FE2tpp)
   Fe2+ [periplasm] -> Fe2+ [cytosol]
   Genes: WP_058892189.1

10. Ferroxidase (FEROpp), EC 1.16.3.1
   4 Fe2+ + 4 H+ + O2 -> 4 Fe3+ + 2 H2O  (periplasm)
   Genes: WP_058889647.1

11. Magnesium (Mg+2) ABC transporter (ubtake, periplasm) (MG2uabcpp), EC 3.6.3.2
   ATP [cytosol] + H2O [cytosol] + Magnesium [periplasm] -> ADP [cytosol] + H+ [cytosol] + Magnesium [cytosol] + Phosphate [cytosol]
   Genes: WP_058891996.1

12. Sodium proton antiporter (H:NA is 2) (periplasm) (NAt3_2pp)
   Sodium [cytosol] + 2 H+ [periplasm] -> 2 H+ [cytosol] + Sodium [periplasm]
   Genes: WP_058889679.1

13. Sodium transport out via proton antiport (cytoplasm to periplasm) (NAt3pp)
   Sodium [cytosol] + H+ [periplasm] -> H+ [cytosol] + Sodium [periplasm]
   Genes: WP_058892622.1 or WP_058892647.1

14. Ammonia reversible transport (periplasm) (NH4tpp)
   Ammonium [periplasm] <-> Ammonium [cytosol]
   Genes: none (spontaneous)

15. Nickle (Ni+2) transport out via proton antiport (periplasm) (NI2t3pp)
   Nickel [cytosol] + H+ [periplasm] -> H+ [cytosol] + Nickel [periplasm]
   Genes: WP_083519040.1

16. Nitrite transport in via proton symport, reversible (periplasm) (NO2t2rpp)
   H+ [periplasm] + Nitrite [periplasm] <-> H+ [cytosol] + Nitrite [cytosol]
   Genes: WP_058890349.1

17. O2 transport via diffusion (periplasm) (O2tpp)
   O2 [periplasm] <-> O2 [cytosol]
   Genes: none (spontaneous)

18. Salmochelin S4 Fe III transport via ABC system periplasm (SALCHS4FEabcpp)
   ATP [cytosol] + H2O [cytosol] + Salmochelin-S4-Fe-III [periplasm] -> ADP [cytosol] + H+ [cytosol] + Phosphate [cytosol] + Salmochelin-S4-Fe-III [cytosol]

19. Salmochelin S4 Fe III reduction Fe III unloading (SALCHS4FER3)
   Reduced riboflavin + 2 Salmochelin-S4-Fe-III -> 2 Fe2+ + 2 H+ + Riboflavin + 2 Salmochelin-S4  (cytosol)

20. Salmochelin S4 transport secretion periplasm (SALCHS4tex)
   H+ [periplasm] + Salmochelin-S4 [periplasm] -> H+ [cytosol] + Salmochelin-S4 [extracellular space]

21. Sulfate transport via ABC system (periplasm) (SULabcpp), EC 3.6.3.25
   ATP [cytosol] + H2O [cytosol] + Sulfate [periplasm] -> ADP [cytosol] + H+ [cytosol] + Phosphate [cytosol] + Sulfate [cytosol]

22. Cadmium (Cd+2) transport out via proton antiport (periplasm) (CD2t3pp)
   Cadmium [cytosol] + H+ [periplasm] -> H+ [cytosol] + Cadmium [periplasm]
   Genes: WP_083519040.1

23. Cadmium (+2) transport in via permease (no H+) (CD2tpp)
   Cadmium [periplasm] -> Cadmium [cytosol]
   Genes: WP_058892189.1

24. Cobalt (Co+2) transport out via proton antiport (periplasm) (COBALT2t3pp)
   Co2+ [cytosol] + H+ [periplasm] -> H+ [cytosol] + Co2+ [periplasm]
   Genes: WP_083519040.1

25. Cobalt transport in via permease (no H+) (COBALT2tpp)
   Co2+ [periplasm] -> Co2+ [cytosol]
   Genes: WP_058892189.1

26. Potassium transport in via proton symport (periplasm) (Kt2pp)
   H+ [periplasm] + Potassium [periplasm] -> H+ [cytosol] + Potassium [cytosol]
   Genes: WP_058892283.1

27. Potassium transport out via proton antiport (periplasm) (Kt3pp)
   Potassium [cytosol] + H+ [periplasm] -> H+ [cytosol] + Potassium [periplasm]
   Genes: WP_058892647.1

28. Manganese (Mn+2) transport out via proton antiport (periplasm) (MN2t3pp)
   Mn2+ [cytosol] + H+ [periplasm] -> H+ [cytosol] + Mn2+ [periplasm]
   Genes: WP_083519040.1

29. Manganese transport in via permease (no H+) (MN2tpp)
   Mn2+ [periplasm] -> Mn2+ [cytosol]
   Genes: WP_058892189.1

30. Manganese Mn2 transport via ABC system periplasm (MNabc_1), EC 3.6.3.35
   ATP [cytosol] + H2O [cytosol] + Mn2+ [periplasm] -> ADP [cytosol] + H+ [cytosol] + Mn2+ [cytosol] + Phosphate [cytosol]
   Genes: WP_058892393.1 and WP_058892394.1 and WP_083518989.1

31. Zinc (Zn+2) transport out via proton antiport (periplasm) (ZN2t3pp)
   Zinc [cytosol] + H+ [periplasm] -> H+ [cytosol] + Zinc [periplasm]
   Genes: WP_083519040.1

32. Zinc transport in via permease (no H+) (ZN2tpp)
   Zinc [periplasm] -> Zinc [cytosol]
   Genes: WP_058892189.1

33. Zinc (Zn+2) transport via ABC system (periplasm) (ZNabcpp), EC 3.6.3.5
   ATP [cytosol] + H2O [cytosol] + Zinc [periplasm] -> ADP [cytosol] + H+ [cytosol] + Phosphate [cytosol] + Zinc [cytosol]
   Genes: WP_058892393.1 and WP_058892394.1 and WP_083518989.1